Glycerol degradation via glycerol kinase pathway in Prauserella isguenensis

Class: Polyol metabolism. Proteins placed by automatic annotation (unreviewed entries).

Sub-pathway: sn-glycerol 3-phosphate from glycerol
Step 1 of 1: glycerol kinase (EC 2.7.1.30). Genes: glpK (FHS23_003951, A0A839S7F4)
  glycerol + ATP = sn-glycerol 3-phosphate + ADP + H(+) [RHEA:21644]
